DNA damage response > homologous recombination repair (HR) > DNA resection MRE11-RAD50-NBS1 (MRN) complex > component MRE11
Eragrostis curvula, MapMan bin assignment (PLAZA 5.0)

Identifier: 14.3.3.1
Parent bin: DNA damage response > homologous recombination repair (HR) > DNA resection MRE11-RAD50-NBS1 (MRN) complex

Genes assigned to this bin (2):
- EJB05_09473
- EJB05_39813
